Path2Models BMID000000140447: Pantothenate and CoA biosynthesis
Organism: Photorhabdus asymbiotica subsp. asymbiotica (strain ATCC 43949 / 3105-77)
20 reactions and 36 genes.
The model assigns no subsystems; reactions are grouped by the KEGG pathway of their KEGG reaction, so a group may be only a fragment of its pathway. Arrows are two-way because the pipeline did not curate directions.

reaction | equation | compartment | EC | gene rule | PMID
MNXR392_i: pyruvate:pyruvate acetaldehydetransferase (decarboxylating) | H(+) + 2 pyruvate ⇌ CO(2) + 2-acetyllactate | intracellular | 2.2.1.6, 4.1.3.18 | PAU_01101 or PAU_01102 or PAU_04164 or PAU_04165 or MetaCyc_GJQ0_4303_MONOMER or MetaCyc_GJQ0_1146_MONOMER or MetaCyc_GJQ0_1147_MONOMER or MetaCyc_GJQ0_4304_MONOMER | -
MNXR3145_i: 2,3-Dihydroxy-3-methylbutanoate:NADP+ oxidoreductase (isomerizing) | H(+) + 2-acetyllactate + NADPH ⇌ NADP(+) + 2,3-dihydroxy-3-methylbutanoate | intracellular | 1.1.1.86 | PAU_04148 or MetaCyc_GJQ0_4287_MONOMER | -
MNXR1535_i: 2,3-Dihydroxy-3-methylbutanoate hydro-lyase | 2,3-dihydroxy-3-methylbutanoate ⇌ H2O + 3-methyl-2-oxobutanoate | intracellular | 4.2.1.9 | PAU_04162 or MetaCyc_GJQ0_4301_MONOMER | -
MNXR32586_i: L-Valine:2-oxoglutarate aminotransferase | 3-methyl-2-oxobutanoate + L-glutamate ⇌ L-valine zwitterion + 2-oxoglutarate | intracellular | 2.6.1.42, 2.6.1.6 | PAU_04163 or PAU_00225 or PAU_01517 or MetaCyc_GJQ0_4302_MONOMER | -
MNXR3626_i: 5,10-Methylenetetrahydrofolate:3-methyl-2-oxobutanoate hydroxymethyltransferase | (6R)-5,10-methylenetetrahydrofolate + H2O + 3-methyl-2-oxobutanoate ⇌ (6S)-5,6,7,8-tetrahydrofolate + 2-dehydropantoate | intracellular | 2.1.2.11 | PAU_00806 or MetaCyc_GJQ0_842_MONOMER | -
MNXR1788_i: (R)-Pantoate:NADP+ 2-oxidoreductase | H(+) + NADPH + 2-dehydropantoate ⇌ NADP(+) + (R)-pantoate | intracellular | 1.1.1.169 | PAU_03434 or MetaCyc_GJQ0_3552_MONOMER | -
MNXR4088_i: (R)-Pantoate:beta-alanine ligase (AMP-forming) | H(+) + diphosphate(3-) + AMP + (R)-pantothenate ⇌ beta-alanine zwitterion + ATP + (R)-pantoate | intracellular | 6.3.2.1 | PAU_00805 or MetaCyc_GJQ0_841_MONOMER | -
MNXR855_i: L-aspartate 1-carboxy-lyase (beta-alanine-forming) | H(+) + L-aspartate(1-) ⇌ CO(2) + beta-alanine zwitterion | intracellular | 4.1.1.11, 4.1.1.15 | PAU_00804 or MetaCyc_GJQ0_840_MONOMER | -
MNXR6078_i: Pantothenate amidohydrolase | H2O + (R)-pantothenate ⇌ beta-alanine zwitterion + (R)-pantoate | intracellular | 3.5.1.22 | PAU_00805 | -
MNXR4382_i: N-[(R)-4'-Phosphopantothenoyl]-L-cysteine carboxy-lyase | H(+) + N-[(R)-4-phosphonatopantothenoyl]-L-cysteinate ⇌ CO(2) + D-pantetheine 4'-phosphate | intracellular | 4.1.1.36 | PAU_04374 or MetaCyc_GJQ0_4530_MONOMER | -
MNXR35616_i: [Acyl-carrier-protein] 4'-pantetheine-phosphohydrolase | H2O + holo-[acyl-carrier protein] ⇌ apo-[acyl-carrier protein] + D-pantetheine 4'-phosphate | intracellular | 3.1.4.14 | PAU_03492 or MetaCyc_GJQ0_3610_MONOMER | -
MNXR35618_i: CoA:apo-[acyl-carrier-protein] pantetheinephosphotransferase | CoA + apo-[acyl-carrier protein] ⇌ adenosine 3',5'-bisphosphate + holo-[acyl-carrier protein] | intracellular | 2.7.8.-, 2.7.8.7 | PAU_01309 or MetaCyc_GJQ0_1358_MONOMER | -
MNXR5843_i: ATP:pantothenate 4'-phosphotransferase | H(+) + D-pantetheine 4'-phosphate + ADP ⇌ pantetheine + ATP | intracellular | 2.7.1.33, 2.7.1.34 | PAU_04223 | -
MNXR4514_i: ATP:pantetheine-4'-phosphate adenylyltransferase | H(+) + ATP + D-pantetheine 4'-phosphate ⇌ diphosphate(3-) + 3'-dephospho-CoA(2-) | intracellular | 2.7.7.3 | PAU_04362 or MetaCyc_GJQ0_4518_MONOMER | -
MNXR1772_i: ATP:dephospho-CoA 3'-phosphotransferase | H(+) + CoA + ADP ⇌ ATP + 3'-dephospho-CoA(2-) | intracellular | 2.7.1.24 | PAU_01126 or MetaCyc_GJQ0_1171_MONOMER | -
MNXR1773_i: Dephospho-CoA nucleotidohydrolase | H2O + 3'-dephospho-CoA(2-) ⇌ 2 H(+) + AMP + D-pantetheine 4'-phosphate | intracellular | 3.6.1.9 | PAU_04362 | -
MNXR4401_i: (R)-4'-Phosphopantothenate:L-cysteine ligase | H(+) + diphosphate(3-) + AMP + N-[(R)-4-phosphonatopantothenoyl]-L-cysteinate ⇌ ATP + (R)-4'-phosphopantothenate + L-cysteine zwitterion | intracellular | 6.3.2.5 | PAU_04374 | -
MNXR4400_i: (R)-4'-Phosphopantothenate:L-cysteine ligase | (R)-4'-phosphopantothenate + L-cysteine zwitterion + CTP(3-) ⇌ H(+) + diphosphate(3-) + CMP + N-[(R)-4-phosphonatopantothenoyl]-L-cysteinate | intracellular | 6.3.2.5 | PAU_04374 or MetaCyc_GJQ0_4530_MONOMER | -
MNXR15661_i: ATP:pantothenate 4'-phosphotransferase | H(+) + N-[(R)-4-phosphonatopantothenoyl]-L-cysteinate + ADP ⇌ ATP + N-[(R)-pantothenoyl]-L-cysteinate | intracellular | 2.7.1.33 | PAU_04223 | -
MNXR4362_i: ATP:pantothenate 4'-phosphotransferase | H(+) + (R)-4'-phosphopantothenate + ADP ⇌ ATP + (R)-pantothenate | intracellular | 2.7.1.33 | PAU_04223 or MetaCyc_GJQ0_4373_MONOMER | -

Genes: PAU_04163, PAU_00225, PAU_01517, MetaCyc_GJQ0_4302_MONOMER, PAU_04162, MetaCyc_GJQ0_4301_MONOMER, PAU_01101, PAU_01102, PAU_04164, PAU_04165, MetaCyc_GJQ0_4303_MONOMER, MetaCyc_GJQ0_1146_MONOMER, MetaCyc_GJQ0_1147_MONOMER, MetaCyc_GJQ0_4304_MONOMER, PAU_00805, MetaCyc_GJQ0_841_MONOMER, PAU_00804, MetaCyc_GJQ0_840_MONOMER, PAU_01126, MetaCyc_GJQ0_1171_MONOMER, PAU_01309, MetaCyc_GJQ0_1358_MONOMER, PAU_03492, MetaCyc_GJQ0_3610_MONOMER, PAU_04223, PAU_04374, MetaCyc_GJQ0_4530_MONOMER, MetaCyc_GJQ0_4373_MONOMER, PAU_03434, MetaCyc_GJQ0_3552_MONOMER, PAU_00806, MetaCyc_GJQ0_842_MONOMER, PAU_04148, MetaCyc_GJQ0_4287_MONOMER, PAU_04362, MetaCyc_GJQ0_4518_MONOMER